Organism: Actinidia chinensis
Source: MapMan bin assignment (PLAZA 5.0)

Genes assigned to this bin (2):
- Actinidia33800
- Actinidia34215

MapMan bin: Redox homeostasis > tocopherol biosynthesis > gamma-tocopherol methyltransferase (VTE4/TMT)
Identifier: 10.6.6
Parent bin: Redox homeostasis > tocopherol biosynthesis
